A KEGG organism pathway
Organism: Polaromonas sp. JS666 (Prokaryotes > Bacteria > Betaproteobacteria > Polaromonas)
The steps and any description are KEGG's general ones. This genome's genes are matched to them by orthology.

Reactions
Cyclohexanone => epsilon-Caprolactone. Cyclohexanone + Oxygen + NADPH + H+ <=> epsilon-Caprolactone + NADP+ + H2O (R02231, EC 1.14.13.22). Catalysed by cyclohexanone monooxygenase: Bpro_5565.
epsilon-Caprolactone => 6-Hydroxyhexanoic acid. epsilon-Caprolactone + H2O <=> 6-Hydroxyhexanoic acid (R03751, EC 3.1.1.17, 3.1.1.83). Catalysed by gluconolactonase: Bpro_4512; epsilon-lactone hydrolase: Bpro_5566.
Adipate semialdehyde => Adipate. Adipate semialdehyde + NADP+ + H2O <=> Adipate + NADPH + H+ (R05099, EC 1.2.1.4). Catalysed by NADP-dependent aldehyde dehydrogenase: Bpro_2298.
5-Carboxy-2-pentenoyl-CoA => (3S)-3-Hydroxyadipyl-CoA. 5-Carboxy-2-pentenoyl-CoA + H2O <=> (3S)-3-Hydroxyadipyl-CoA (R06942, EC 4.2.1.17). Catalysed by enoyl-CoA hydratase: Bpro_1122; 3-hydroxyacyl-CoA dehydrogenase / enoyl-CoA hydratase / 3-hydroxybutyryl-CoA epimerase: Bpro_3016.
(3S)-3-Hydroxyadipyl-CoA => 3-Oxoadipyl-CoA. (3S)-3-Hydroxyadipyl-CoA + NAD+ <=> 3-Oxoadipyl-CoA + NADH + H+ (R06941, EC 1.1.1.35). Catalysed by 3-hydroxyacyl-CoA dehydrogenase / enoyl-CoA hydratase / 3-hydroxybutyryl-CoA epimerase: Bpro_3016.
Cyclohexanol <=> Cyclohexanone. Cyclohexanone + NADH + H+ <=> Cyclohexanol + NAD+ (R02229, EC 1.1.1.163). Catalysed by cyclopentanol dehydrogenase: Bpro_5564.

Compounds on the reference map, across all species
Cyclohexanone; Cyclohexylamine; Cyclohexanol; 2-Hydroxycyclohexan-1-one; N-(6-Aminohexanoyl)-6-aminohexanoate; epsilon-Caprolactone; 3-Oxoadipyl-CoA; 6-Aminohexanoate; Cyclohexylsulfamate; 6-Hydroxyhexan-6-olide; trans-1,2-Cyclohexanediol; 1,8-Diazacyclotetradecane-2,9-dione; Adipate semialdehyde; 6-Hydroxyhexanoic acid; Adipate; Cyclohexane-1,2-dione; epsilon-Caprolactam; Cyclohexane; N-Cyclohexylformamide; Cyclohexyl isocyanide; cis-1,2-Cyclohexanediol; Adipyl-CoA; 5-Carboxy-2-pentenoyl-CoA; (3S)-3-Hydroxyadipyl-CoA; [N-(6-Aminohexanoyl)]n; 6-Aminohexanoate cyclic oligomer

Name of this pathway: Caprolactam degradation - Polaromonas sp. JS666
KEGG pathway pol00930
Class: Metabolism > Xenobiotics biodegradation and metabolism

Related pathways
Benzoate degradation
